# ATP-dependent chromatin remodeling - Chondrus crispus (carragheen)
KEGG pathway ccp03082
Organism: Chondrus crispus (carragheen) (Eukaryotes > Plants > Red algae > Florideophyceae)
Genes are placed on KEGG's reference pathway by orthology. The organism may not use every step.
Only part of this genome's gene assignments is listed here.
Class: Genetic Information Processing > Chromosome

## Genes
CHC_T00008567001: RuvB-like DNA/RNA helicase pontin [K04499; EC 5.6.2.4]
CHC_T00005879001: hypothetical protein [K05610; EC 3.4.19.12]
CHC_T00008803001: Ubiquitin carboxyl-terminal hydrolase [K05610; EC 3.4.19.12]
CHC_T00008698001: histone deacetylase [K06067; EC 3.5.1.98]
CHC_T00008970001: histone deacetylase [K06067; EC 3.5.1.98]
CHC_T00010165001: Histone deacetylases (HDA1 superfamily) [K06067; EC 3.5.1.98]
CHC_T00001479001: hypothetical protein [K08874]
CHC_T00005968001: hypothetical protein [K10752]
CHC_T00009311001: chromatin assembly factor 1 55 kDa subunit [K10752]
CHC_T00008687001: Histone H2A [K11251]
CHC_T00008850001: histone H2A.Z variant [K11251]
CHC_T00009247001: Histone H2A [K11251]
CHC_T00004410001: hypothetical protein [K11304; EC 2.3.1.48]
CHC_T00000974001: hypothetical protein [K11322]
CHC_T00001072001: hypothetical protein [K11338; EC 5.6.2.3]
CHC_T00003774001: hypothetical protein [K11338; EC 5.6.2.3]
CHC_T00008280001: ruvB-like 2 protein [K11338; EC 5.6.2.3]
CHC_T00008309001: RuvB-like DNA/RNA helicase reptin [K11338; EC 5.6.2.3]
CHC_T00008712001: ruvB-like 2 protein [K11338; EC 5.6.2.3]
CHC_T00006317001: hypothetical protein [K11341]
CHC_T00007534001: hypothetical protein [K11648]
CHC_T00001380001: hypothetical protein [K11649]
CHC_T00001865001: hypothetical protein [K11649]
CHC_T00010318001: SWIB domain-containing proteincomplex [K11650]
CHC_T00010228001: chromatin-remodelling complex ATPase ISWI2 [K11654; EC 5.6.2.-]
CHC_T00002398001: hypothetical protein [K11661; EC 5.6.2.-]
CHC_T00008511001: ARPC3 [K11662]
CHC_T00005242001: hypothetical protein [K11663]
CHC_T00008614001: Actin-related protein [K11672]
CHC_T00006294001: hypothetical protein [K11673]
CHC_T00002359001: hypothetical protein [K22184]
